Acetyl-CoA biosynthesis in Salana multivorans

Class: Metabolic intermediate biosynthesis. Proteins placed by automatic annotation (unreviewed entries).

Sub-pathway: acetyl-CoA from acetate
Step 1 of 2: acetate kinase (EC 2.7.2.1). Genes: ackA (EDD28_2011, A0A3N2DCC6)
  acetate + ATP = acetyl phosphate + ADP [RHEA:11352]
Step 2 of 2: phosphate acetyltransferase (EC 2.3.1.8). Genes: EDD28_2012 (A0A3N2DDB3)
  acetyl-CoA + phosphate = acetyl phosphate + CoA [RHEA:19521]
